A KEGG organism pathway
Organism: Pontivivens ytuae (Prokaryotes > Bacteria > Alphaproteobacteria > Pontivivens)
Genes are placed on KEGG's reference pathway by orthology. The organism may not use every step.

## Reactions
  6-Deoxy-6-sulfo-D-fructose => 6-Deoxy-6-sulfo-D-fructose 1-phosphate. ATP + 6-Deoxy-6-sulfo-D-fructose <=> ADP + 6-Deoxy-6-sulfo-D-fructose 1-phosphate (R10970, EC 2.7.1.184). Catalysed by sulfofructose kinase: I0K15_15020.
  6-Dehydro-D-glucose => D-Glucose. D-Glucose + NADP+ <=> 6-Dehydro-D-glucose + NADPH + H+ (R12997, EC 1.1.1.432). Catalysed by 6-dehydroglucose reductase: I0K15_05155.
  Links (S)-3-Sulfolactate and 3-Sulfopyruvate. (S)-3-Sulfolactate + NAD+ <=> 3-Sulfopyruvate + NADH + H+ (R05693, EC 1.1.1.310). Catalysed by (S)-sulfolactate dehydrogenase: I0K15_15000.
  Links (2S)-2,3-Dihydroxypropane-1-sulfonate and 2-Oxo-3-hydroxypropane-1-sulfonate. (2S)-2,3-Dihydroxypropane-1-sulfonate + NADP+ <=> 2-Oxo-3-hydroxypropane-1-sulfonate + NADPH + H+ (R13574, EC 1.1.1.-). Catalysed by (S)-2,3-Dihydroxypropane-1-sulfonate 2-dehydrogenase: I0K15_20485.
  Links (R)-2,3-Dihydroxypropane-1-sulfonate and (2R)-3-Sulfolactate. (R)-2,3-Dihydroxypropane-1-sulfonate + 2 NAD+ + H2O <=> (2R)-3-Sulfolactate + 2 NADH + 2 H+ (R09545, EC 1.1.1.308). Catalysed by sulfopropanediol 3-dehydrogenase: hisD (I0K15_20480).
  (2R)-3-Sulfolactate <=> 3-Sulfopyruvate. (2R)-3-Sulfolactate + NAD+ <=> 3-Sulfopyruvate + NADH + H+ (R07136, EC 1.1.1.37). Catalysed by malate dehydrogenase: mdh (I0K15_13790).
  Links (2R)-3-Sulfolactate and 3-Sulfopyruvate. (2R)-3-Sulfolactate + NADP+ <=> 3-Sulfopyruvate + NADPH + H+ (R07137, EC 1.1.1.338). Catalysed by (2R)-3-sulfolactate dehydrogenase (NADP+): I0K15_17265.
  Links (2R)-3-Sulfolactate and Pyruvate. (2R)-3-Sulfolactate <=> Pyruvate + HSO3- (R07633, EC 4.4.1.24). Catalysed by (2R)-sulfolactate sulfo-lyase subunit alpha: I0K15_17255; (2R)-sulfolactate sulfo-lyase subunit beta: I0K15_17260.

The pathway described above: Sulfoquinovose metabolism - Pontivivens ytuae
KEGG pathway poz00566
